Pathway: Pathogenic Escherichia coli infection - Serratia quinivorans
KEGG pathway squ05130
Organism: Serratia quinivorans (Prokaryotes > Bacteria > Enterobacteria > Serratia)
Derived from the reference map by orthology, which does not show that the pathway is active here.
Only part of this genome's gene assignments is listed here.
Class: Human Diseases > Infectious disease: bacterial

Genes:
- gap (E4343_00420): type I glyceraldehyde-3-phosphate dehydrogenase [K00134; EC 1.2.1.12]
- gapA (E4343_02430): glyceraldehyde-3-phosphate dehydrogenase [K00134; EC 1.2.1.12]
